Chromatin organisation > post-translational histone modification > histone acetylation > NuA4 histone acetyltransferase complex > helicase component RVB
Spirodela polyrhiza, MapMan bin assignment (PLAZA 5.0)

Identifier: 12.3.1.1.4
Parent bin: Chromatin organisation > post-translational histone modification > histone acetylation > NuA4 histone acetyltransferase complex

Genes assigned to this bin (2):
- Spipo0G0127400
- Spipo5G0033400
